Organism: Triticum turgidum
Source: MapMan bin assignment (PLAZA 5.0)

Plasmodesmal protein (6):
TRITD6Bv1G173860, TRITD5Av1G244260, TRITD2Bv1G189820, TRITD7Av1G069390, TRITD2Av1G228300, TRITD7Bv1G045230

MapMan bin: External stimuli response > virus > virus movement
Identifier: 26.11.1
Parent bin: External stimuli response > virus
Child terms with annotated genes: External stimuli response > virus > virus movement > plasmodesmal protein (PDLP) (6)
